N-acetylmuramate degradation in Mycobacterium palustre

Class: Amino-sugar metabolism. Proteins placed by automatic annotation (unreviewed entries).

Member: N-acetylmuramic acid 6-phosphate etherase (EC 4.2.1.126). Genes: murQ (AWC19_17215, A0A1X1Z7N9)
  N-acetyl-D-muramate 6-phosphate + H2O = N-acetyl-D-glucosamine 6-phosphate + (R)-lactate [RHEA:26410]
